Organism: Anthoceros agrestis
Source: MapMan bin assignment (PLAZA 5.0)

Kinase component (1):
AagrBONN_evm.TU.Sc2ySwM_340.33

Kinase co-activator component (1):
AagrBONN_evm.TU.Sc2ySwM_344.4141

MapMan bin: DNA damage response > DNA damage sensing and signalling > DNA damage checkpoint activation > ATR-ATRIP DNA damage sensor complex
Identifier: 14.1.3.1
Parent bin: DNA damage response > DNA damage sensing and signalling > DNA damage checkpoint activation
Child terms with annotated genes: DNA damage response > DNA damage sensing and signalling > DNA damage checkpoint activation > ATR-ATRIP DNA damage sensor complex > kinase component ATR (1); DNA damage response > DNA damage sensing and signalling > DNA damage checkpoint activation > ATR-ATRIP DNA damage sensor complex > kinase co-activator component ATRIP (1)
